Organism: Marchantia polymorpha
Source: MapMan bin assignment (MapMan store resource 538)

Genes assigned to this bin (1):
- mapoly0014s0204

MapMan bin: RNA processing > RNA homeostasis > mRNA stress granule formation > stress granule assembly factor (UBP1)
Identifier: 16.4.9.3
Parent bin: RNA processing > RNA homeostasis > mRNA stress granule formation
